Pathway: Cobalamin transport and metabolism - Oenanthe melanoleuca (Eastern black-eared wheatear)
KEGG pathway oma04980
Organism: Oenanthe melanoleuca (Eastern black-eared wheatear) (Eukaryotes > Animals > Birds > Passeriformes)
The steps and any description are KEGG's general ones. This genome's genes are matched to them by orthology.
Class: Organismal Systems > Digestive system

Interactions and regulation (reference wiring, genes placed by orthology)
- Key: -> activation, -| inhibition, => induced expression, =| repressed expression, --- binding, -+- dissociation, ..> indirect effect, -/- lost interaction, ... state change.
- ZNF143/ZNF76 --- HCFC1
- ZNF143/ZNF76 is linked to THAP11 (relation type not given)
- HCFC1 => MMACHC
- MMAB -> Cob(II)alamin (binding/association)
- Cobamide coenzyme -> MMUT
- Cobamide coenzyme --- MMAA
- MMAA --- MMUT
- TCN2 --- Cyanocobalamin/Methylcobalamin/Cobamide coenzyme
- TCN2 -+- Cyanocobalamin/Methylcobalamin/Cobamide coenzyme
- Hydroxocobalamin/Cyanocobalamin/Methylcobalamin -> MMACHC (binding/association)
- Cob(II)alamin --- MMADHC
- Cob(II)alamin -> MMADHC (binding/association)
- MMADHC ... Cob(II)alamin
- [Methionine synthase]-cob(II)alamin -> MTRR (binding/association)

Genes
- MTR (130251050): methionine synthase isoform X1 [K00548; EC 2.1.1.13]
- MTRR (130249406): methionine synthase reductase isoform X1 [K00597; EC 1.16.1.8]
- MMAB (130259556): corrinoid adenosyltransferase MMAB isoform X1 [K00798; EC 2.5.1.17]
- MMUT (130251546): methylmalonyl-CoA mutase, mitochondrial [K01847; EC 5.4.99.2]
- ABCD4 (130254039): lysosomal cobalamin transporter ABCD4 isoform X1 [K05678; EC 7.6.2.8]
- MMAA (130251985): GTPase [K07588; EC 3.6.5.-]
- PRDX1 (130255961): peroxiredoxin-1 [K13279; EC 1.11.1.24]
- LMBRD1 (130251150): LMBR1 domain-containing protein 1 [K14617]
- MMACHC (130255960): cyanocobalamin reductase / alkylcobalamin dealkylase [K14618; EC 1.16.1.6, 2.5.1.151]
- TCN2 (130259562): transcobalamin-2 [K14619]
- HCFC1 (130262918): LOW QUALITY PROTEIN: host cell factor 1 [K14966]
- ZNF143 (130254389): zinc finger protein 143/76 [K20828]
- ZNF76 (130263600): zinc finger protein 143/76 [K20828]
- THAP11 (130257745): THAP domain-containing protein 11 [K23211]
- MMADHC (130255418): cobalamin trafficking protein CblD [K26006]
